One subsystem of AGORA2 Brevibacterium linens BL2, a genome-scale metabolic model of Brevibacterium linens BL2, version 2.01: 7 reactions and 8 genes.

1. 2-dehydro-3-deoxy-6-phosphogalactonate aldolase, EC 4.1.2.21
   2-Dehydro-3-deoxy-D-galactonate 6-phosphate ⇌ Glyceraldehyde 3-phosphate + Pyruvate  (cytosol)
   Genes: g.878.peg.1250

2. b-galactosidase, EC 3.2.1.23
   H2O + Lactose → D-Galactose + D-glucose  (cytosol)
   Genes: g.878.peg.1060 or g.878.peg.1060

3. Galactokinase, EC 2.7.1.6
   ATP + D-Galactose → ADP + D-galactopyranose 1-phosphate + H+  (cytosol)
   Genes: g.878.peg.511

4. Galactose-1-Phosphate Uridylyltransferase, EC 2.7.7.10, 2.7.7.64
   D-galactopyranose 1-phosphate + H+ + UTP ⇌ Diphosphate + UDP-D-galactose(2-)  (cytosol)
   Genes: g.878.peg.316

5. UDPglucose 4-Epimerase, EC 5.1.3.2
   UDPglucose ⇌ UDP-D-galactose(2-)  (cytosol)
   Genes: g.878.peg.862 or g.878.peg.3862

6. UDPglucose-Hexose-1-Phosphate Uridylyltransferase, EC 2.7.7.12
   D-galactopyranose 1-phosphate + UDPglucose ⇌ D-Glucose 1-phosphate + UDP-D-galactose(2-)  (cytosol)

7. UTP-Glucose-1-Phosphate Uridylyltransferase, EC 2.7.7.9
   D-Glucose 1-phosphate + H+ + UTP ⇌ Diphosphate + UDPglucose  (cytosol)
   Genes: g.878.peg.2161 or g.878.peg.3156

Genes: g.878.peg.1250, g.878.peg.511, g.878.peg.316, g.878.peg.2161, g.878.peg.3156, g.878.peg.1060, g.878.peg.862, g.878.peg.3862

Subsystem: Galactose metabolism